EMBL GEMs Tardiphaga robiniae Vaf 07: Aromatic Compound degradation
Organism: Tardiphaga robiniae Vaf 07
6 reactions and 6 genes.
The model file names no subsystems; reactions are grouped by the subsystem or pathway that their identifiers have in BiGG, VMH, KEGG or MetaCyc, so a group may be only a fragment of its pathway.

1. Benzoylsuccinyl-CoA thiolase (BSCT)
   CoA + 4 H+ + O-Succinylbenzoyl-CoA <-> Succinyl-CoA + Benzoyl-CoA  (cytosol)

2. Benzaldehyde dehydrogenase (BZDH), EC 1.2.1.29
   H2O + NAD+ + Benzaldehyde -> 2 H+ + NADH + Benzoate  (cytosol)
   Genes: WP_068737070.1

3. Benzoate CoA ligase (BCOALIG), EC 6.2.1.25
   ATP + CoA + 4 H+ + Benzoate -> AMP + Diphosphate + Benzoyl-CoA  (cytosol)
   Genes: WP_068734721.1

4. VNDH 2 (VNDH_2), EC 1.2.1.64
   H2O + NAD+ + 4-Hydroxybenzaldehyde -> 4-Hydroxybenzoate + 2 H+ + NADH  (cytosol)
   Genes: WP_068735263.1 or WP_068737070.1

5. 4-hydroxybenzoate--coenzyme A ligase (BCOALIG2), EC 6.2.1.27
   4-Hydroxybenzoate + ATP + CoA -> AMP + Diphosphate + 4 hydroxybenoyl CoA  (cytosol)
   Genes: WP_068734721.1

6. 4-hydroxybenzoylCoA reducatse (4HBZR)
   6 H+ + 4 hydroxybenoyl CoA + Ferredoxin (reduced form 4:2) -> H2O + Benzoyl-CoA + Ferredoxin (oxidized form 4:2)  (cytosol)
   Genes: WP_068735267.1 and WP_068736350.1 and WP_068737032.1

Genes: WP_068735267.1, WP_068736350.1, WP_068737032.1, WP_068734721.1, WP_068737070.1, WP_068735263.1